Organism: Cucumis sativus
Source: MapMan bin assignment (MapMan store resource 536)

Aminotransferase (2):
csav3_4g033420, csav3_6g015190

Homogentisate dioxygenase (1):
csav3_4g008430

Maleylacetoacetate isomerase (3):
csav3_2g019500, csav3_3g009690, csav3_2g019530

Fumarylacetoacetate hydrolase (1):
csav3_6g048520

MapMan bin: Amino acid metabolism > amino acid degradation > aromatic amino acids > tyrosine
Identifier: 4.6.8.4
Parent bin: Amino acid metabolism > amino acid degradation > aromatic amino acids
Child terms with annotated genes: Amino acid metabolism > amino acid degradation > aromatic amino acids > tyrosine > tyrosine aminotransferase (TAT) (2); Amino acid metabolism > amino acid degradation > aromatic amino acids > tyrosine > homogentisate dioxygenase (HGO) (1); Amino acid metabolism > amino acid degradation > aromatic amino acids > tyrosine > maleylacetoacetate isomerase (MAAI) (3); Amino acid metabolism > amino acid degradation > aromatic amino acids > tyrosine > fumarylacetoacetate hydrolase (FAH) (1)
